# Vesicle trafficking > post-Golgi trafficking > vesicle tethering > RAB-GTPase membrane association

Organism: Populus trichocarpa
Source: MapMan bin assignment (PLAZA 5.0)

Vesicle trafficking > post-Golgi trafficking > vesicle tethering > RAB-GTPase membrane association > RAB-GTPase geranylgeranyltransferase (RGT) complex (4):
- LOC18098700 (rab escort protein 1)
- LOC7462243 (geranylgeranyl transferase type-2 subunit alpha 1)
- LOC7481716 (geranylgeranyl transferase type-2 subunit beta 1)
- Potri.005G030000

Vesicle trafficking > post-Golgi trafficking > vesicle tethering > RAB-GTPase membrane association > RAB-GTPase GDP-dissociation inhibitor (RAB-GDI) (3):
- LOC18106376 (guanosine nucleotide diphosphate dissociation inhibitor 2)
- LOC7459917 (guanosine nucleotide diphosphate dissociation inhibitor 1)
- LOC7486068 (guanosine nucleotide diphosphate dissociation inhibitor At5g09550)

Vesicle trafficking > post-Golgi trafficking > vesicle tethering > RAB-GTPase membrane association > RAB-GDI displacement factor (GDF) activities (18):
- LOC112325190 (PRA1 family protein B3)
- LOC112328622 (PRA1 family protein G2)
- LOC127905660 (PRA1 family protein B3-like)
- LOC18095548 (PRA1 family protein H)
- LOC18096738 (PRA1 family protein F3)
- LOC18098981 (PRA1 family protein E)
- LOC7454957 (PRA1 family protein A1)
- LOC7458115 (PRA1 family protein A3)
- LOC7462104 (PRA1 family protein B3)
- LOC7462316 (PRA1 family protein H)
- LOC7471996 (PRA1 family protein F3)
- LOC7474408 (PRA1 family protein B3)
- LOC7476888 (PRA1 family protein F2)
- LOC7479995 (PRA1 family protein F2)
- LOC7487339 (PRA1 family protein B4)
- LOC7487981 (PRA1 family protein A3)
- LOC7488723 (PRA1 family protein B4)
- LOC7498038 (PRA1 family protein D)

Identifier: 22.3.4.4
Parent bin: Vesicle trafficking > post-Golgi trafficking > vesicle tethering
Child terms with annotated genes: Vesicle trafficking > post-Golgi trafficking > vesicle tethering > RAB-GTPase membrane association > RAB-GTPase geranylgeranyltransferase (RGT) complex (4); Vesicle trafficking > post-Golgi trafficking > vesicle tethering > RAB-GTPase membrane association > RAB-GTPase GDP-dissociation inhibitor (RAB-GDI) (3); Vesicle trafficking > post-Golgi trafficking > vesicle tethering > RAB-GTPase membrane association > RAB-GDI displacement factor (GDF) activities (18)
